Pathway: Ribosome - Candidatus Nanopusillus acidilobi
KEGG pathway naa03010
Organism: Candidatus Nanopusillus acidilobi (Prokaryotes > Archaea > Nanobdellota > Nanopusillus)
Derived from the reference map by orthology, which does not show that the pathway is active here.
Only part of this genome's gene assignments is listed here.
Class: Genetic Information Processing > Translation

## Genes
Nps_00615: large subunit ribosomal protein L1 [K02863]
Nps_00610: large subunit ribosomal protein L10 [K02864]
Nps_00620: large subunit ribosomal protein L11 [K02867]
rpl12p (Nps_00280): large subunit ribosomal protein L12 [K02869]
Nps_02915: large subunit ribosomal protein L14 [K02874]
Nps_03025: large subunit ribosomal protein L14e [K02875]
Nps_03330: large subunit ribosomal protein L15 [K02876]
Nps_03460: large subunit ribosomal protein L18 [K02881]
Nps_01070: large subunit ribosomal protein L18e [K02883]
Nps_03335: large subunit ribosomal protein L19e [K02885]
Nps_00190: large subunit ribosomal protein L21e [K02889]
Nps_02330: large subunit ribosomal protein L23 [K02892]
Nps_01935: large subunit ribosomal protein L24e [K02896]
Nps_00960: large subunit ribosomal protein L3 [K02906]
rpl30p (Nps_03310): large subunit ribosomal protein L30 [K02907]
Nps_00565: large subunit ribosomal protein L30e [K02908]
Nps_01045: large subunit ribosomal protein L31e [K02910]
Nps_02890: large subunit ribosomal protein L32e [K02912]
Nps_03020: large subunit ribosomal protein L34e [K02915]
Nps_02830: large subunit ribosomal protein L37Ae [K02921]
Nps_02960: ubiquitin-large subunit ribosomal protein L40e [K02927]
Nps_03225: large subunit ribosomal protein L41e [K02928]
Nps_02040: large subunit ribosomal protein L44e [K02929]
Nps_02335: large subunit ribosomal protein L4e [K02930]
Nps_02900: large subunit ribosomal protein L5 [K02931]
rpl7ae (Nps_02695): large subunit ribosomal protein L7Ae [K02936]
Nps_01485: small subunit ribosomal protein S11 [K02948]
Nps_00570: small subunit ribosomal protein S12 [K02950]
Nps_01235: small subunit ribosomal protein S13 [K02952]
Nps_02920: small subunit ribosomal protein S17 [K02961]
Nps_02165: small subunit ribosomal protein S17e [K02962]
rps19p (Nps_03245): small subunit ribosomal protein S19 [K02965]
Nps_02825: small subunit ribosomal protein S19e [K02966]
Nps_02320: small subunit ribosomal protein S2 [K02967]
Nps_00435: small subunit ribosomal protein S24e [K02974]
Nps_00440: ubiquitin-small subunit ribosomal protein S27Ae [K02977]
Nps_01940: small subunit ribosomal protein S28e [K02979]
Nps_03370: small subunit ribosomal protein S3 [K02982]
Nps_02500: small subunit ribosomal protein S3Ae [K02984]
Nps_01230: small subunit ribosomal protein S4 [K02986]
Nps_02905: small subunit ribosomal protein S4e [K02987]
Nps_03315: small subunit ribosomal protein S5 [K02988]
Nps_00580: small subunit ribosomal protein S7 [K02992]
Nps_03470: small subunit ribosomal protein S8 [K02994]
Nps_01415: small subunit ribosomal protein S8e [K02995]
Nps_01080: small subunit ribosomal protein S9 [K02996]
